Glycogen biosynthesis in Erwinia mallotivora

Class: Glycan biosynthesis. Proteins placed by automatic annotation (unreviewed entries).

Member: glucose-1-phosphate adenylyltransferase (EC 2.7.7.27). Genes: glgC (BG55_03200, A0A014NBM9)
  alpha-D-glucose 1-phosphate + ATP + H(+) = ADP-alpha-D-glucose + diphosphate [RHEA:12120]
Member: starch synthase (EC 2.4.1.21). Genes: glgA (BG55_03195, A0A014Q0V7)
  [(1->4)-alpha-D-glucosyl](n) + ADP-alpha-D-glucose = [(1->4)-alpha-D-glucosyl](n+1) + ADP + H(+) [RHEA:18189]
